Organism: Dioscorea dumetorum
Source: MapMan bin assignment (PLAZA 5.0)

Core adapter component (1):
DDU272G0154

COP10-DET1 module (3):
DDU421G0025, DDU693G0195, DDU914G0234

Substrate adaptor activities (12):
DDU818G0003, DDU246G0016, DDU521G0129, DDU226G0006, DDU245G0005, DDU914G0253, DDU613G0259, DDU500G0069, DDU135G0012, DDU172G0007, DDU407G0240, DDU272G0422

MapMan bin: Protein homeostasis > ubiquitin-proteasome system > ubiquitin-fold protein conjugation > Cullin-based ubiquitylation complexes > CUL4-DDB1 E3 ubiquitin ligase complexes
Identifier: 19.2.2.8.3
Parent bin: Protein homeostasis > ubiquitin-proteasome system > ubiquitin-fold protein conjugation > Cullin-based ubiquitylation complexes
Child terms with annotated genes: Protein homeostasis > ubiquitin-proteasome system > ubiquitin-fold protein conjugation > Cullin-based ubiquitylation complexes > CUL4-DDB1 E3 ubiquitin ligase complexes > core adapter component DDB1 (1); Protein homeostasis > ubiquitin-proteasome system > ubiquitin-fold protein conjugation > Cullin-based ubiquitylation complexes > CUL4-DDB1 E3 ubiquitin ligase complexes > COP10-DET1 module (3); Protein homeostasis > ubiquitin-proteasome system > ubiquitin-fold protein conjugation > Cullin-based ubiquitylation complexes > CUL4-DDB1 E3 ubiquitin ligase complexes > substrate adaptor activities (12)
